Choline degradation in Desulfitobacterium dehalogenans ATCC 51507

Class: Amine and polyamine metabolism. Proteins placed by automatic annotation (unreviewed entries).

Member: choline trimethylamine-lyase (EC 4.3.99.4). Genes: cutC (Desde_4197, I4AES3)
  choline = trimethylamine + acetaldehyde [RHEA:35095]
Member. Genes: cutD (Desde_4196, I4AES2)
  glycyl-[protein] + reduced [flavodoxin] + S-adenosyl-L-methionine = glycin-2-yl radical-[protein] + semiquinone [flavodoxin] + 5'-deoxyadenosine + L-methionine + H(+) [RHEA:61976]
